# Lipid metabolism > fatty acid biosynthesis > citrate shuttle > ATP-dependent citrate lyase heterodimer > alpha chain

Organism: Elaeis guineensis
Source: MapMan bin assignment (PLAZA 5.0)

Genes assigned to this bin (2):
- p5.00_sc00010_p0021
- p5.00_sc00025_p0189

Identifier: 5.1.1.2.1
Parent bin: Lipid metabolism > fatty acid biosynthesis > citrate shuttle > ATP-dependent citrate lyase heterodimer
